MapMan bin: Phytohormone action > abscisic acid
Species: Anthoceros agrestis
Database: MapMan bin assignment (PLAZA 5.0)
Identifier: 11.1
Parent bin: Phytohormone action
Child terms with annotated genes: Phytohormone action > abscisic acid > biosynthesis (8); Phytohormone action > abscisic acid > perception and signalling (9); Phytohormone action > abscisic acid > conjugation and degradation (1)

Phytohormone action > abscisic acid > biosynthesis (8):
AagrBONN_evm.TU.Sc2ySwM_117.1590, AagrBONN_evm.TU.Sc2ySwM_117.1612, AagrBONN_evm.TU.Sc2ySwM_344.1384, AagrBONN_evm.TU.Sc2ySwM_344.1621, AagrBONN_evm.TU.Sc2ySwM_344.207, AagrBONN_evm.TU.Sc2ySwM_362.1317, AagrBONN_evm.TU.Sc2ySwM_362.1343, AagrBONN_evm.TU.Sc2ySwM_368.1764

Phytohormone action > abscisic acid > perception and signalling (9):
AagrBONN_evm.TU.Sc2ySwM_344.4006, AagrBONN_evm.TU.Sc2ySwM_117.727, AagrBONN_evm.TU.Sc2ySwM_369.165, AagrBONN_evm.TU.Sc2ySwM_369.410, AagrBONN_evm.TU.Sc2ySwM_344.1602, AagrBONN_evm.TU.Sc2ySwM_344.3221, AagrBONN_evm.TU.Sc2ySwM_344.1465, AagrBONN_evm.TU.Sc2ySwM_368.2268, AagrBONN_evm.TU.Sc2ySwM_344.4009

Phytohormone action > abscisic acid > conjugation and degradation (1):
AagrBONN_evm.TU.Sc2ySwM_344.287
